Coenzyme metabolism > iron-sulfur cluster assembly machinery > mitochondrial ISC system > assembly phase > adrenodoxin
Vanilla planifolia, MapMan bin assignment (PLAZA 5.0)

Identifier: 7.11.2.1.5
Parent bin: Coenzyme metabolism > iron-sulfur cluster assembly machinery > mitochondrial ISC system > assembly phase

Genes assigned to this bin (1):
- HPP92_023115
